GMP biosynthesis in Trema andersonii

Class: Purine metabolism. Proteins placed by automatic annotation (unreviewed entries).

Sub-pathway: GMP from XMP (L-Gln route)
Step 1 of 1: GMP synthase (glutamine-hydrolyzing) (EC 6.3.5.2). Genes: PanWU01x14_135560 (A0A2P5CPA5)
  XMP + L-glutamine + ATP + H2O = GMP + L-glutamate + AMP + diphosphate + 2 H(+) [RHEA:11680]
